One subsystem of 272917.10 (emmamglass/ProbioticsAndWomensHealth), a genome-scale metabolic model of Planococcus chinensis: 9 reactions and 11 genes.
The model file names no subsystems; reactions are grouped by the subsystem or pathway that their identifiers have in BiGG, VMH, KEGG or MetaCyc, so a group may be only a fragment of its pathway.
Identifiers like pgq:FK545_05150 are KEGG genes, often of other species, which seem to stand in for this genome's matching genes.

- Toxopyrimidine + 4-Methyl-5--2-hydroxyethyl-thiazole → H2O + Thiamin in the cytosol. Thiamin Hydrolase (EC 3.5.99.2), encoded by pgq:FK545_05150.
- Thiamin + ATP ⇌ TPP + AMP + H+ in the cytosol. Thiamine Pyrophosphokinase (EC 2.7.6.2), encoded by play:DNR44_010365.
- H2O + TPP ⇌ Phosphate + H+ + Thiamine phosphate in the cytosol. Thiamin Diphosphate Phosphohydrolase (EC 3.6.1.15), encoded by pgq:FK545_13300 or play:DNR44_010355 or psuu:Psuf_007680.
- 4-Methyl-5--2-phosphoethyl-thiazole + 4-Amino-2-methyl-5-diphosphomethylpyrimidine + H+ ⇌ Thiamine phosphate + PPi in the cytosol. Tmp-Ppase (EC 2.5.1.3), encoded by pgq:FK545_05135.
- H2O + Thiamine phosphate → Phosphate + H+ + Thiamin in the cytosol. Rxnqt-4191.D (EC 3.1.3.-, 3.1.3.100, 3.1.3.2), encoded by pgq:FK545_13300 or play:DNR44_010355 or llm:llmg_1854 or bif:N288_25580 or psuu:Psuf_007680.
- Pyruvate + H+ + Glyceraldehyde3-phosphate → CO2 + 1-deoxy-D-xylulose5-phosphate in the cytosol. 1-Deoxy-D-Xylulose-5-Phosphate Synthase (EC 2.2.1.7), encoded by pln:Plano_1354.
- ATP + Toxopyrimidine ⇌ ADP + H+ + 4-Amino-5-phosphomethyl-2-methylpyrimidine in the cytosol. Hydroxymethylpyrimidine Kinase (Phosphorylating) (EC 2.7.1.49), encoded by pgq:FK545_05140.
- 4-Amino-5-phosphomethyl-2-methylpyrimidine + ATP ⇌ ADP + 4-Amino-2-methyl-5-diphosphomethylpyrimidine in the cytosol. Hydroxymethylpyrimidine Phosphokinase (EC 2.7.4.7), encoded by pgq:FK545_05140.
- ATP + 4-Methyl-5--2-hydroxyethyl-thiazole ⇌ ADP + H+ + 4-Methyl-5--2-phosphoethyl-thiazole in the cytosol. Hydroxyethylthiazole Kinase (EC 2.7.1.50), encoded by pgq:FK545_05145.

Genes: play:DNR44_010365, pgq:FK545_05135, pgq:FK545_05150, pgq:FK545_13300, play:DNR44_010355, llm:llmg_1854, bif:N288_25580, psuu:Psuf_007680, pln:Plano_1354, pgq:FK545_05140, pgq:FK545_05145

Subsystem: Thiamine metabolism